DNA replication in Magnetospirillum aberrantis SpK

Class: Genetic information processing. Proteins placed by automatic annotation (unreviewed entries).

Member: ribonucleoside-diphosphate reductase (EC 1.17.4.1). Genes: G4223_01565 (A0A7C9QRI4), G4223_01560 (A0A7C9QRQ2)
  a 2'-deoxyribonucleoside 5'-diphosphate + [thioredoxin]-disulfide + H2O = a ribonucleoside 5'-diphosphate + [thioredoxin]-dithiol [RHEA:23252]
